L-arginine biosynthesis in Helicobacter ailurogastricus

Class: Amino-acid biosynthesis. Proteins placed by automatic annotation (unreviewed entries).

Sub-pathway: carbamoyl phosphate from bicarbonate
Step 1 of 1: carbamoyl-phosphate synthase (glutamine-hydrolyzing) (EC 6.3.5.5). Genes: carA (HAL011_05990, A0A0K2XDT5)
  hydrogencarbonate + L-glutamine + 2 ATP + H2O = carbamoyl phosphate + L-glutamate + 2 ADP + phosphate + 2 H(+) [RHEA:18633]
  L-glutamine + H2O = L-glutamate + NH4(+) [RHEA:15889]
